Pathway: Glyoxylate and dicarboxylate metabolism - Comamonas antarctica
KEGG pathway aant00630
Organism: Comamonas antarctica (Prokaryotes > Bacteria > Betaproteobacteria > Comamonas)
Derived from the reference map by orthology, which does not show that the pathway is active here.
Class: Metabolism > Carbohydrate metabolism

## Glyoxylate cycle (module M00012, complete in this genome)
Step 1: Acetyl-CoA + Oxaloacetate <=> Citrate. Citrate + CoA <=> Acetyl-CoA + H2O + Oxaloacetate (R00351, EC 2.3.3.1). Catalysed by citrate synthase: HUK68_05945, HUK68_19660, HUK68_21655.
Step 2: Citrate <=> cis-Aconitate. Citrate <=> cis-Aconitate + H2O (R01325, EC 4.2.1.3). Catalysed by aconitate hydratase: HUK68_06010, acnA (HUK68_21770); aconitate hydratase 2 / 2-methylisocitrate dehydratase: acnB (HUK68_06000).
Step 3: cis-Aconitate <=> Isocitrate. Isocitrate <=> cis-Aconitate + H2O (R01900, EC 4.2.1.3). Catalysed by aconitate hydratase: HUK68_06010, acnA; aconitate hydratase 2 / 2-methylisocitrate dehydratase: acnB.
Step 4: Isocitrate => Glyoxylate. Isocitrate <=> Succinate + Glyoxylate (R00479, EC 4.1.3.1). Catalysed by isocitrate/methylisocitrate lyase: aceA (HUK68_11390).
Step 5: Acetyl-CoA + Glyoxylate <=> (S)-Malate. (S)-Malate + CoA <=> Acetyl-CoA + H2O + Glyoxylate (R00472, EC 2.3.3.9). Catalysed by malate synthase: HUK68_00975.
Step 6: (S)-Malate <=> Oxaloacetate. (S)-Malate + NAD+ <=> Oxaloacetate + NADH + H+ (R00342, EC 1.1.1.37). Catalysed by malate dehydrogenase: HUK68_05980.

## Propanoyl-CoA metabolism, propanoyl-CoA => succinyl-CoA (module M00741, partly present)
Step 1: Propanoyl-CoA => (S)-Methylmalonyl-CoA. ATP + Propanoyl-CoA + HCO3- <=> ADP + Orthophosphate + (S)-Methylmalonyl-CoA (R01859, EC 6.4.1.3). Catalysed by propionyl-CoA carboxylase alpha subunit: HUK68_09410; propionyl-CoA carboxylase beta subunit: HUK68_09415; acetyl-CoA/propionyl-CoA/long-chain acyl-CoA carboxylase, biotin carboxylase, biotin carboxyl carrier protein: HUK68_11350.
Step 2: (S)-Methylmalonyl-CoA => (R)-Methylmalonyl-CoA. Reaction R02765. No gene is listed for this step.
Step 3: (R)-Methylmalonyl-CoA <=> Succinyl-CoA (R00833, EC 5.4.99.2). Catalysed by methylmalonyl-CoA mutase: scpA (HUK68_09425).

## Further reactions
  Acetyl-CoA => Acetoacetyl-CoA. 2 Acetyl-CoA <=> CoA + Acetoacetyl-CoA (R00238, EC 2.3.1.9). Catalysed by acetyl-CoA C-acetyltransferase: HUK68_04035, HUK68_09550, HUK68_16980, HUK68_19040.
  Acetoacetyl-CoA => (R)-3-Hydroxybutanoyl-CoA. (R)-3-Hydroxybutanoyl-CoA + NADP+ <=> Acetoacetyl-CoA + NADPH + H+ (R01977, EC 1.1.1.36). Catalysed by acetoacetyl-CoA reductase: phbB (HUK68_09545).
  (R)-3-Hydroxybutanoyl-CoA => Crotonoyl-CoA. (R)-3-Hydroxybutanoyl-CoA <=> Crotonoyl-CoA + H2O (R03027, EC 4.2.1.55). Catalysed by 3-hydroxybutyryl-CoA dehydratase: HUK68_09060.
  2-Phosphoglycolate => Glycolate. 2-Phosphoglycolate + H2O <=> Glycolate + Orthophosphate (R01334, EC 3.1.3.18). Catalysed by phosphoglycolate phosphatase: gph (HUK68_01080), HUK68_04690, HUK68_14760.
  Glycolate + Oxygen <=> Glyoxylate + Hydrogen peroxide (R00475, EC 1.1.3.15). Catalysed by glycolate dehydrogenase FAD-linked subunit: HUK68_01405; glycolate dehydrogenase FAD-binding subunit: glcE (HUK68_18390); glycolate dehydrogenase iron-sulfur subunit: glcF (HUK68_18385).
  Hydrogen peroxide => Oxygen. 2 Hydrogen peroxide <=> Oxygen + 2 H2O (R00009, EC 1.11.1.6). Catalysed by catalase: HUK68_10505, HUK68_21025.
  Glyoxylate + L-Glutamate => 2-Oxoglutarate + Glycine. Glycine + 2-Oxoglutarate <=> Glyoxylate + L-Glutamate (R00372, EC 2.6.1.-). Catalysed by 2-aminoadipate transaminase: HUK68_12120, HUK68_17445.
  Glyoxylate => Glycine. L-Alanine + Glyoxylate <=> Pyruvate + Glycine (R00369, EC 2.6.1.-). Catalysed by 2-aminoadipate transaminase: HUK68_12120, HUK68_17445.
  Glycine => L-Serine. 5,10-Methylenetetrahydrofolate + Glycine + H2O <=> Tetrahydrofolate + L-Serine (R00945, EC 2.1.2.1). Catalysed by glycine hydroxymethyltransferase: HUK68_13200.
  Hydroxypyruvate => D-Glycerate. D-Glycerate + NAD+ <=> Hydroxypyruvate + NADH + H+ (R01388, EC 1.1.1.81). Catalysed by glyoxylate/hydroxypyruvate/2-ketogluconate reductase: HUK68_07590.
  Hydroxypyruvate => D-Glycerate. D-Glycerate + NADP+ <=> Hydroxypyruvate + NADPH + H+ (R01392, EC 1.1.1.79, 1.1.1.81). Catalysed by glyoxylate/hydroxypyruvate/2-ketogluconate reductase: HUK68_07590.
  Glycine => Ammonia. Glycine + Tetrahydrofolate + NAD+ <=> 5,10-Methylenetetrahydrofolate + Ammonia + CO2 + NADH + H+ (R01221, EC 1.4.1.27). Catalysed by glycine cleavage system P protein (glycine dehydrogenase): gcvP (HUK68_10565); dihydrolipoyl dehydrogenase: lpdA (HUK68_08555), HUK68_08805, lpdA (HUK68_09140); glycine cleavage system T protein (aminomethyltransferase): gcvT (HUK68_10555); glycine cleavage system H protein: gcvH (HUK68_10560).
  Formate <=> CO2. Formate + NAD+ <=> H+ + CO2 + NADH (R00519, EC 1.17.1.9). Catalysed by formate dehydrogenase major subunit: fdnG (HUK68_08535); formate dehydrogenase iron-sulfur subunit: fdxH (HUK68_08530); formate dehydrogenase subunit gamma: HUK68_08525.
  Glycolate <=> Glyoxylate. Glycolate + NADP+ <=> Glyoxylate + NADPH + H+ (R00465, EC 1.1.1.79). Catalysed by glyoxylate/hydroxypyruvate/2-ketogluconate reductase: HUK68_07590.
  Glycolate => Glyoxylate. Glycolate + Acceptor <=> Glyoxylate + Reduced acceptor (R00476, EC 1.1.99.14). Catalysed by glycolate dehydrogenase FAD-linked subunit: HUK68_01405; glycolate dehydrogenase FAD-binding subunit: glcE; glycolate dehydrogenase iron-sulfur subunit: glcF.
  L-Glutamate => L-Glutamine. ATP + L-Glutamate + Ammonia <=> ADP + Orthophosphate + L-Glutamine (R00253, EC 6.3.1.2). Catalysed by glutamine synthetase: glnA (HUK68_13570).
  D-Glycerate <=> 2-Hydroxy-3-oxopropanoate. D-Glycerate + NAD+ <=> 2-Hydroxy-3-oxopropanoate + NADH + H+ (R01745, EC 1.1.1.60). Catalysed by 2-hydroxy-3-oxopropionate reductase: HUK68_14910.
  D-Glycerate <=> 2-Hydroxy-3-oxopropanoate. D-Glycerate + NADP+ <=> 2-Hydroxy-3-oxopropanoate + NADPH + H+ (R01747, EC 1.1.1.60). Catalysed by 2-hydroxy-3-oxopropionate reductase: HUK68_14910.
  D-Glycerate => 2-Phospho-D-glycerate. D-Glycerate + ATP <=> 2-Phospho-D-glycerate + ADP (R08572, EC 2.7.1.165). Catalysed by glycerate 2-kinase: HUK68_04930.
  Acetate => Acetyl-CoA. ATP + Acetate + CoA <=> AMP + Diphosphate + Acetyl-CoA (R00235, EC 6.2.1.1). Catalysed by acetyl-CoA synthetase: acs (HUK68_12355), HUK68_19995.
  4-Hydroxy-2-oxoglutarate <=> Pyruvate + Glyoxylate (R00470, EC 4.1.3.42). Catalysed by 2-dehydro-3-deoxyphosphogluconate aldolase / (4S)-4-hydroxy-2-oxoglutarate aldolase: eda (HUK68_10010).
  N-Formylderivatives => Formate. N-Formyl-L-glutamate + H2O <=> Formate + L-Glutamate (R00525, EC 3.5.1.68). Catalysed by N-formylglutamate deformylase: hutG (HUK68_21435).
  N-Formylderivatives => Formate. 10-Formyltetrahydrofolate + H2O <=> Formate + Tetrahydrofolate (R00944, EC 3.5.1.10). Catalysed by formyltetrahydrofolate deformylase: purU (HUK68_01445).
  N-Formylderivatives => Formate. L-Formylkynurenine + H2O <=> Formate + L-Kynurenine (R01959, EC 3.5.1.9). Catalysed by arylformamidase: kynB (HUK68_05110).

## Other genes on the map
  HUK68_16915: glyoxylate/hydroxypyruvate reductase
  HUK68_19620: glyoxylate/hydroxypyruvate reductase

## Modules complete in this genome
  Glyoxylate cycle (M00012)
  Glycine cleavage system (M00621)
